One subsystem of EMBL GEMs Sphaerotilus natans subsp natans DSM 6575, a genome-scale metabolic model of Sphaerotilus natans subsp natans DSM 6575: 141 reactions and 85 genes.
The model file names no subsystems; reactions are grouped by the subsystem or pathway that their identifiers have in BiGG, VMH, KEGG or MetaCyc, so a group may be only a fragment of its pathway.

1. 1,2 diacylglycerol transport via flipping (periplasm to cytoplasm, n-C16:1)
   1,2-Diacyl-sn-glycerol (dihexadec-9-enoyl, n-C16:1) [periplasm] -> 1,2-Diacyl-sn-glycerol (dihexadec-9-enoyl, n-C16:1) [cytosol]

2. 1,2 diacylglycerol transport via flipping (periplasm to cytoplasm, n-C18:1)
   1,2-Diacyl-sn-glycerol (dioctadec-11-enoyl, n-C18:1) [periplasm] -> 1,2-Diacyl-sn-glycerol (dioctadec-11-enoyl, n-C18:1) [cytosol]

3. 2-Acyl-sn-glycero-3-phosphatidate (n-C12:0) transporter via facilitated diffusion (periplasm)
   2-dodecanoyl-sn-glycerol 3-phosphate [periplasm] -> 2-dodecanoyl-sn-glycerol 3-phosphate [cytosol]
   Genes: WP_037478683.1 or WP_037482053.1

4. 2-Acyl-sn-glycero-3-phosphatidate (n-C14:1) transporter via facilitated diffusion (periplasm)
   2-tetradec-7-enoyl-sn-glycerol 3-phosphate [periplasm] -> 2-tetradec-7-enoyl-sn-glycerol 3-phosphate [cytosol]
   Genes: WP_037478683.1 or WP_037482053.1

5. 2-Acyl-sn-glycero-3-phosphoethanolamine (n-C12:0) transporter via facilitated diffusion (periplasm)
   2-Acyl-sn-glycero-3-phosphoethanolamine (n-C12:0) [periplasm] -> 2-Acyl-sn-glycero-3-phosphoethanolamine (n-C12:0) [cytosol]
   Genes: WP_037478683.1 or WP_037482053.1

6. 2-Acyl-sn-glycero-3-phosphoethanolamine (n-C14:0) transporter via facilitated diffusion (periplasm)
   2-Acyl-sn-glycero-3-phosphoethanolamine (n-C14:0) [periplasm] -> 2-Acyl-sn-glycero-3-phosphoethanolamine (n-C14:0) [cytosol]
   Genes: WP_037478683.1 or WP_037482053.1

7. 2-Acyl-sn-glycero-3-phosphoethanolamine (n-C14:1) transporter via facilitated diffusion (periplasm)
   2-Acyl-sn-glycero-3-phosphoethanolamine (n-C14:1) [periplasm] -> 2-Acyl-sn-glycero-3-phosphoethanolamine (n-C14:1) [cytosol]
   Genes: WP_037478683.1 or WP_037482053.1

8. 2-Acyl-sn-glycero-3-phosphoethanolamine (n-C16:0) transporter via facilitated diffusion (periplasm)
   2-Acyl-sn-glycero-3-phosphoethanolamine (n-C16:0) [periplasm] -> 2-Acyl-sn-glycero-3-phosphoethanolamine (n-C16:0) [cytosol]
   Genes: WP_037478683.1 or WP_037482053.1

9. 2-Acyl-sn-glycero-3-phosphoethanolamine (n-C16:1) transporter via facilitated diffusion (periplasm)
   2-Acyl-sn-glycero-3-phosphoethanolamine (n-C16:1) [periplasm] -> 2-Acyl-sn-glycero-3-phosphoethanolamine (n-C16:1) [cytosol]
   Genes: WP_037478683.1 or WP_037482053.1

10. 2-Acyl-sn-glycero-3-phosphoethanolamine (n-C18:0) transporter via facilitated diffusion (periplasm)
   2-Acyl-sn-glycero-3-phosphoethanolamine (n-C18:0) [periplasm] -> 2-Acyl-sn-glycero-3-phosphoethanolamine (n-C18:0) [cytosol]
   Genes: WP_037478683.1 or WP_037482053.1

11. 2-Acyl-sn-glycero-3-phosphoethanolamine (n-C18:1) transporter via facilitated diffusion (periplasm)
   2-Acyl-sn-glycero-3-phosphoethanolamine (n-C18:1) [periplasm] -> 2-Acyl-sn-glycero-3-phosphoethanolamine (n-C18:1) [cytosol]
   Genes: WP_037478683.1 or WP_037482053.1

12. 2-Acyl-sn-glycero-3-phosphoglycerol (n-C12:0) transporter via facilitated diffusion (periplasm)
   2-Acyl-sn-glycero-3-phosphoglycerol (n-C12:0) [periplasm] -> 2-Acyl-sn-glycero-3-phosphoglycerol (n-C12:0) [cytosol]
   Genes: WP_037478683.1 or WP_037482053.1

13. 2-Acyl-sn-glycero-3-phosphoglycerol (n-C14:0) transporter via facilitated diffusion (periplasm)
   2-Acyl-sn-glycero-3-phosphoglycerol (n-C14:0) [periplasm] -> 2-Acyl-sn-glycero-3-phosphoglycerol (n-C14:0) [cytosol]
   Genes: WP_037478683.1 or WP_037482053.1

14. 2-Acyl-sn-glycero-3-phosphoglycerol (n-C14:1) transporter via facilitated diffusion (periplasm)
   2-Acyl-sn-glycero-3-phosphoglycerol (n-C14:1) [periplasm] -> 2-Acyl-sn-glycero-3-phosphoglycerol (n-C14:1) [cytosol]
   Genes: WP_037478683.1 or WP_037482053.1

15. 2-Acyl-sn-glycero-3-phosphoglycerol (n-C16:0) transporter via facilitated diffusion (periplasm)
   2-Acyl-sn-glycero-3-phosphoglycerol (n-C16:0) [periplasm] -> 2-Acyl-sn-glycero-3-phosphoglycerol (n-C16:0) [cytosol]
   Genes: WP_037478683.1 or WP_037482053.1

16. 2-Acyl-sn-glycero-3-phosphoglycerol (n-C16:1) transporter via facilitated diffusion (periplasm)
   2-Acyl-sn-glycero-3-phosphoglycerol (n-C16:1) [periplasm] -> 2-Acyl-sn-glycero-3-phosphoglycerol (n-C16:1) [cytosol]
   Genes: WP_037478683.1 or WP_037482053.1

17. 2-Acyl-sn-glycero-3-phosphoglycerol (n-C18:0) transporter via facilitated diffusion (periplasm)
   2-Acyl-sn-glycero-3-phosphoglycerol (n-C18:0) [periplasm] -> 2-Acyl-sn-glycero-3-phosphoglycerol (n-C18:0) [cytosol]
   Genes: WP_037478683.1 or WP_037482053.1

18. 2-Acyl-sn-glycero-3-phosphoglycerol (n-C18:1) transporter via facilitated diffusion (periplasm)
   2-Acyl-sn-glycero-3-phosphoglycerol (n-C18:1) [periplasm] -> 2-Acyl-sn-glycero-3-phosphoglycerol (n-C18:1) [cytosol]
   Genes: WP_037478683.1 or WP_037482053.1

19. 2DHGLCNkt tpp
   H+ [periplasm] + 2-Dehydro-D-gluconate [periplasm] -> H+ [cytosol] + 2-Dehydro-D-gluconate [cytosol]

20. 3,4DHBZ1t LPAREN pp RPAREN
   H+ [periplasm] + 3,4-Dihydroxybenzoate [periplasm] <-> H+ [cytosol] + 3,4-Dihydroxybenzoate [cytosol]

21. DHCINM transport via diffusion   periplasm
   3,4-Dihydroxy-trans-cinnamate [periplasm] <-> 3,4-Dihydroxy-trans-cinnamate [cytosol]

22. H+/Isovalerate symport (periplasm)
   H+ [periplasm] + 3-Methylbutanoic acid [periplasm] -> H+ [cytosol] + 3-Methylbutanoic acid [cytosol]
   Genes: WP_037477730.1

23. Na+/Isovalerate symport (periplasm)
   Sodium [periplasm] + 3-Methylbutanoic acid [periplasm] -> Sodium [cytosol] + 3-Methylbutanoic acid [cytosol]
   Genes: WP_037477730.1

24. 4 hydroxyphenylacetate transport in via proton symport periplasm
   H+ [periplasm] + 4-Hydroxyphenylacetate [periplasm] -> H+ [cytosol] + 4-Hydroxyphenylacetate [cytosol]
   Genes: WP_037482662.1

25. Acetate reversible transport via proton symport (periplasm)
   Acetate [periplasm] + H+ [periplasm] <-> Acetate [cytosol] + H+ [cytosol]
   Genes: WP_037477730.1 or WP_051631622.1

26. Na+/Acetate symport (periplasm)
   Acetate [periplasm] + Sodium [periplasm] <-> Acetate [cytosol] + Sodium [cytosol]
   Genes: WP_037477730.1 or WP_037480239.1

27. Arsenite efflux via ATP hydrolysis (periplasm), EC 3.6.3.16
   Arsenite [cytosol] + ATP [cytosol] + H2O [cytosol] -> ADP [cytosol] + H+ [cytosol] + Phosphate [cytosol] + Arsenite [periplasm]
   Genes: WP_051631463.1

28. Arsenate reversible transport via symport (periplasm)
   H+ [periplasm] + Arsenate [periplasm] <-> Arsenate [cytosol] + H+ [cytosol]
   Genes: WP_037479329.1

29. L-aspartate transport via ABC system (periplasm), EC 3.6.3.21
   ATP [cytosol] + H2O [cytosol] + L-Aspartate [periplasm] -> ADP [cytosol] + L-Aspartate [cytosol] + H+ [cytosol] + Phosphate [cytosol]
   Genes: (WP_037483537.1 and WP_037483539.1 and WP_037483542.1 and WP_037483544.1) or (WP_037483539.1 and WP_037483542.1 and WP_037483544.1 and WP_051632082.1)

30. Aspartate transport via proton symport (2 H) (periplasm)
   L-Aspartate [periplasm] + 2 H+ [periplasm] -> L-Aspartate [cytosol] + 2 H+ [cytosol]
   Genes: WP_051631622.1

31. Butanol transport via proton symport (periplasm)
   H+ [periplasm] + Butanol [periplasm] <-> H+ [cytosol] + Butanol [cytosol]

32. Butyrate transport via proton symport, reversible (periplasm)
   Butyrate (n-C4:0) [periplasm] + H+ [periplasm] <-> Butyrate (n-C4:0) [cytosol] + H+ [cytosol]
   Genes: WP_037477730.1

33. Butyrate transport via sodium symport (periplasm)
   Butyrate (n-C4:0) [periplasm] + Sodium [periplasm] -> Butyrate (n-C4:0) [cytosol] + Sodium [cytosol]
   Genes: WP_037477730.1

34. Benzoate transport in via proton symport (periplasm)
   H+ [periplasm] + Benzoate [periplasm] -> H+ [cytosol] + Benzoate [cytosol]
   Genes: WP_037482957.1 or WP_051631622.1

35. Calcium transport via ABC system (periplasm), EC 3.6.3.8
   ATP [cytosol] + H2O [cytosol] + Calcium [periplasm] -> ADP [cytosol] + Calcium [cytosol] + H+ [cytosol] + Phosphate [cytosol]
   Genes: WP_051631883.1

36. Catechol transport via diffusion   periplasm
   Catechol [periplasm] <-> Catechol [cytosol]

37. CO2 transporter via diffusion (periplasm)
   CO2 [periplasm] <-> CO2 [cytosol]
   Genes: none (spontaneous)

38. L-carnitine outward transport (H+ antiport)
   L-Carnitine [periplasm] + H+ [periplasm] <-> L-Carnitine [cytosol] + H+ [cytosol]
   Genes: WP_037476924.1

39. D-alanine transport in via proton symport (periplasm)
   D-Alanine [periplasm] + H+ [periplasm] -> D-Alanine [cytosol] + H+ [cytosol]

40. D-lactate transport via proton symport (periplasm)
   H+ [periplasm] + D-Lactate [periplasm] <-> H+ [cytosol] + D-Lactate [cytosol]
   Genes: WP_037484041.1

41. Ethanol reversible transport via diffusion (periplasm)
   Ethanol [periplasm] <-> Ethanol [cytosol]
   Genes: none (spontaneous)

42. Fatty-acid--CoA ligase (isobutanoate transport via vectoral Co-A coupling)
   ATP [cytosol] + CoA [cytosol] + H+ [periplasm] + Isobutyrate [periplasm] -> AMP [cytosol] + H+ [cytosol] + Diphosphate [cytosol] + Isobutyryl-CoA [cytosol]

43. Iron (II) transport via ABC system (GTP) (periplasm)
   GTP [cytosol] + H2O [cytosol] + Fe2+ [periplasm] -> Fe2+ [cytosol] + GDP [cytosol] + H+ [cytosol] + Phosphate [cytosol]
   Genes: WP_081838084.1

44. Iron (III) transport via ABC system (GTP) (periplasm)
   GTP [cytosol] + H2O [cytosol] + Fe3+ [periplasm] -> Fe3+ [cytosol] + GDP [cytosol] + H+ [cytosol] + Phosphate [cytosol]
   Genes: WP_081838084.1

45. Enterochelin transport2 via ABC system periplasm
   ATP [cytosol] + Enterochelin [cytosol] + H2O [cytosol] -> ADP [cytosol] + H+ [cytosol] + Phosphate [cytosol] + Enterochelin [periplasm]
   Genes: WP_051631454.1

46. Enterochelin transport (secretion)
   Enterochelin [cytosol] + H+ [periplasm] -> H+ [cytosol] + Enterochelin [periplasm]
   Genes: WP_037479256.1

47. Ferulate transport via diffusion   periplasm
   Ferulate [periplasm] <-> Ferulate [cytosol]

48. Formamide transport
   Formamide [cytosol] <-> Formamide [periplasm]

49. Fumarate transport via proton symport (2 H) (periplasm)
   Fumarate [periplasm] + 2 H+ [periplasm] -> Fumarate [cytosol] + 2 H+ [cytosol]
   Genes: WP_051631622.1

50. D-galactose transport via ABC system (periplasm), EC 3.6.3.17
   ATP [cytosol] + H2O [cytosol] + D-Galactose [periplasm] -> ADP [cytosol] + D-Galactose [cytosol] + H+ [cytosol] + Phosphate [cytosol]
   Genes: WP_037484633.1 and WP_037484635.1 and WP_037485134.1

51. D-glucose transport via ABC system (periplasm), EC 3.6.3.17
   ATP [cytosol] + H2O [cytosol] + D-Glucose [periplasm] -> ADP [cytosol] + D-Glucose [cytosol] + H+ [cytosol] + Phosphate [cytosol]
   Genes: (WP_037484633.1 and WP_037484635.1 and WP_037485134.1) or (WP_037484502.1 and WP_037484503.1 and WP_037484505.1 and WP_037484540.1)

52. L-glutamine transport via ABC system (periplasm), EC 3.6.3.21
   ATP [cytosol] + H2O [cytosol] + L-Glutamine [periplasm] -> ADP [cytosol] + L-Glutamine [cytosol] + H+ [cytosol] + Phosphate [cytosol]
   Genes: WP_037483466.1 and WP_051632166.1

53. L-glutamate transport via ABC system (periplasm), EC 3.6.3.21
   ATP [cytosol] + H2O [cytosol] + L-Glutamate [periplasm] -> ADP [cytosol] + L-Glutamate [cytosol] + H+ [cytosol] + Phosphate [cytosol]
   Genes: (WP_037483537.1 and WP_037483539.1 and WP_037483542.1 and WP_037483544.1) or (WP_037483539.1 and WP_037483542.1 and WP_037483544.1 and WP_051632082.1)

54. Glycerol-3-phosphate : phosphate antiporter (periplasm)
   Phosphate [cytosol] + Glycerol 3-phosphate [periplasm] -> Glycerol 3-phosphate [cytosol] + Phosphate [periplasm]

55. Glycolate transport via proton symport, reversible (periplasm)
   Glycolate [periplasm] + H+ [periplasm] <-> Glycolate [cytosol] + H+ [cytosol]
   Genes: WP_037484041.1

56. Glycolate transport via sodium symport (periplasm)
   Glycolate [periplasm] + Sodium [periplasm] -> Glycolate [cytosol] + Sodium [cytosol]
   Genes: WP_037480239.1

57. Glycerol transport via channel (periplasm)
   Glycerol [cytosol] <-> Glycerol [periplasm]
   Genes: none (spontaneous)

58. H2O transport via diffusion (periplasm)
   H2O [periplasm] <-> H2O [cytosol]
   Genes: none (spontaneous)

59. Hydrogen transport diffusion (periplasm)
   H2 [periplasm] <-> H2 [cytosol]
   Genes: none (spontaneous)

60. Hexanoate transport via proton symport, reversible (periplasm)
   H+ [periplasm] + Hexanoate (n-C6:0) [periplasm] <-> H+ [cytosol] + Hexanoate (n-C6:0) [cytosol]

61. L-histidine transport via ABC system (periplasm), EC 3.6.3.21
   ATP [cytosol] + H2O [cytosol] + L-Histidine [periplasm] -> ADP [cytosol] + H+ [cytosol] + L-Histidine [cytosol] + Phosphate [cytosol]
   Genes: WP_037483466.1 and WP_051632166.1

62. L-isoleucine transport via ABC system (periplasm)
   ATP [cytosol] + H2O [cytosol] + L-Isoleucine [periplasm] -> ADP [cytosol] + H+ [cytosol] + L-Isoleucine [cytosol] + Phosphate [cytosol]
   Genes: (WP_037477089.1 and WP_037479308.1 and WP_037483683.1 and WP_037483685.1 and WP_037484430.1) or (WP_037479310.1 and WP_037483477.1 and WP_037483677.1 and WP_037483680.1 and WP_037483683.1) or (WP_037479310.1 and WP_037483628.1 and WP_037483677.1 and WP_037483680.1 and WP_037483683.1) or (WP_037479310.1 and WP_037483628.1 and WP_037483680.1 and WP_037483683.1 and WP_037484432.1) or (WP_037479790.1 and WP_037483677.1 and WP_037483680.1 and WP_037483683.1 and WP_037483685.1) or (WP_037481566.1 and WP_037483677.1 and WP_037483680.1 and WP_037484435.1 and WP_081838329.1)

63. KDO(2)-lipid IV A transport via ABC system (periplasm)
   ATP [cytosol] + H2O [cytosol] + KDO(2)-lipid IV(A) [cytosol] -> ADP [cytosol] + H+ [cytosol] + Phosphate [cytosol] + KDO(2)-lipid IV(A) [periplasm]
   Genes: WP_037481989.1 or WP_051631637.1

64. Lactose transport via proton aniport (periplasm)
   Lactose [cytosol] + H+ [periplasm] -> H+ [cytosol] + Lactose [periplasm]
   Genes: WP_051632339.1

65. L-leucine transport via ABC system (periplasm)
   ATP [cytosol] + H2O [cytosol] + L-Leucine [periplasm] -> ADP [cytosol] + H+ [cytosol] + L-Leucine [cytosol] + Phosphate [cytosol]
   Genes: (WP_037479310.1 and WP_037483680.1 and WP_037483683.1 and WP_037484432.1) or (WP_037477089.1 and WP_037479308.1 and WP_037483683.1 and WP_037483685.1 and WP_037484430.1) or (WP_037478142.1 and WP_037479310.1 and WP_037483680.1 and WP_037483683.1 and WP_081838329.1) or (WP_037479310.1 and WP_037483477.1 and WP_037483677.1 and WP_037483680.1 and WP_037483683.1) or (WP_037479310.1 and WP_037483628.1 and WP_037483677.1 and WP_037483680.1 and WP_037483683.1) or (WP_037479310.1 and WP_037483628.1 and WP_037483680.1 and WP_037483683.1 and WP_037484432.1) or (WP_037479310.1 and WP_037483677.1 and WP_037483680.1 and WP_037483683.1 and WP_081838329.1) or (WP_037479790.1 and WP_037483677.1 and WP_037483680.1 and WP_037483683.1 and WP_037483685.1) or (WP_037481566.1 and WP_037483677.1 and WP_037483680.1 and WP_037484435.1 and WP_081838329.1)

66. L-lactate reversible transport via proton symport (periplasm)
   H+ [periplasm] + L-Lactate [periplasm] <-> H+ [cytosol] + L-Lactate [cytosol]
   Genes: WP_037484041.1

67. D-Malate transport via proton symport (2 H) (periplasm)
   2 H+ [periplasm] + D-Malate [periplasm] -> 2 H+ [cytosol] + D-Malate [cytosol]
   Genes: WP_051631622.1

68. Malate transport via proton symport (2 H) (periplasm)
   2 H+ [periplasm] + L-Malate [periplasm] -> 2 H+ [cytosol] + L-Malate [cytosol]
   Genes: WP_051631622.1

69. Methanol reversible transport via diffusion (periplasm)
   Methanol [periplasm] <-> Methanol [cytosol]
   Genes: none (spontaneous)

70. Methanesulfonate transport via ABC system (periplasm)
   ATP [cytosol] + H2O [cytosol] + Methanesulfonate [periplasm] -> ADP [cytosol] + H+ [cytosol] + Methanesulfonate [cytosol] + Phosphate [cytosol]
   Genes: (WP_037477286.1 and WP_037485744.1 and WP_051632228.1) or (WP_037479105.1 and WP_037483892.1 and WP_037485744.1)

71. Ammonium transport out via K+ antiport (periplasm)
   Potassium [cytosol] + Ammonium [periplasm] -> Ammonium [cytosol] + Potassium [periplasm]
   Genes: WP_037480057.1

72. Nitrate transport via ABC system (periplasm), EC 3.6.3.26
   ATP [cytosol] + H2O [cytosol] + Nitrate [periplasm] -> ADP [cytosol] + H+ [cytosol] + Nitrate [cytosol] + Phosphate [cytosol]
   Genes: WP_037477435.1 and WP_037477437.1

73. Oxaloacetate transport via proton symport 2 H  periplasm
   2 H+ [periplasm] + Oxaloacetate [periplasm] -> 2 H+ [cytosol] + Oxaloacetate [cytosol]
   Genes: WP_051631622.1

74. Orotate transport via proton symport (2 H) (periplasm)
   2 H+ [periplasm] + Orotate [periplasm] -> 2 H+ [cytosol] + Orotate [cytosol]
   Genes: WP_051631622.1

75. Oxalate:Formate antiporter (periplasm)
   Formate [cytosol] + Oxalate [periplasm] <-> Oxalate [cytosol] + Formate [periplasm]

76. Phosphatidate transport via ABC system (n-C12:0, periplasm)
   ATP [cytosol] + H2O [cytosol] + 1,2-didodecanoyl-sn-glycerol 3-phosphate [cytosol] -> ADP [cytosol] + H+ [cytosol] + Phosphate [cytosol] + 1,2-didodecanoyl-sn-glycerol 3-phosphate [periplasm]
   Genes: WP_037481989.1 or WP_051631637.1

77. Phosphatidate transport via ABC system (n-C14:0, periplasm)
   ATP [cytosol] + H2O [cytosol] + 1,2-ditetradecanoyl-sn-glycerol 3-phosphate [cytosol] -> ADP [cytosol] + H+ [cytosol] + Phosphate [cytosol] + 1,2-ditetradecanoyl-sn-glycerol 3-phosphate [periplasm]
   Genes: WP_037481989.1 or WP_051631637.1

78. Phosphatidate transport via ABC system (n-C14:1, periplasm)
   ATP [cytosol] + H2O [cytosol] + 1,2-ditetradec-7-enoyl-sn-glycerol 3-phosphate [cytosol] -> ADP [cytosol] + H+ [cytosol] + Phosphate [cytosol] + 1,2-ditetradec-7-enoyl-sn-glycerol 3-phosphate [periplasm]
   Genes: WP_037481989.1 or WP_051631637.1

79. Phosphatidate transport via ABC system (n-C16:0, periplasm)
   ATP [cytosol] + H2O [cytosol] + 1,2-dihexadecanoyl-sn-glycerol 3-phosphate [cytosol] -> ADP [cytosol] + H+ [cytosol] + Phosphate [cytosol] + 1,2-dihexadecanoyl-sn-glycerol 3-phosphate [periplasm]
   Genes: WP_037481989.1 or WP_051631637.1

80. Phosphatidate transport via ABC system (n-C16:1, periplasm)
   ATP [cytosol] + H2O [cytosol] + 1,2-dihexadec-9-enoyl-sn-glycerol 3-phosphate [cytosol] -> ADP [cytosol] + H+ [cytosol] + Phosphate [cytosol] + 1,2-dihexadec-9-enoyl-sn-glycerol 3-phosphate [periplasm]
   Genes: WP_037481989.1 or WP_051631637.1

81. Phosphatidate transport via ABC system (n-C18:0, periplasm)
   ATP [cytosol] + H2O [cytosol] + 1,2-dioctadecanoyl-sn-glycerol 3-phosphate [cytosol] -> ADP [cytosol] + H+ [cytosol] + Phosphate [cytosol] + 1,2-dioctadecanoyl-sn-glycerol 3-phosphate [periplasm]
   Genes: WP_037481989.1 or WP_051631637.1

82. Phosphatidate transport via ABC system (n-C18:1, periplasm)
   ATP [cytosol] + H2O [cytosol] + 1,2-dioctadec-11-enoyl-sn-glycerol 3-phosphate [cytosol] -> ADP [cytosol] + H+ [cytosol] + Phosphate [cytosol] + 1,2-dioctadec-11-enoyl-sn-glycerol 3-phosphate [periplasm]
   Genes: WP_037481989.1 or WP_051631637.1

83. Phenylacetic acid transport via sodium symport MSF
   Sodium [periplasm] + Phenylacetic acid [periplasm] <-> Sodium [cytosol] + Phenylacetic acid [cytosol]
   Genes: WP_037480239.1

84. Phosphatidylethanolamine transport via ABC system (n-C12:0, periplasm)
   ATP [cytosol] + H2O [cytosol] + Phosphatidylethanolamine (didodecanoyl, n-C12:0) [cytosol] -> ADP [cytosol] + H+ [cytosol] + Phosphate [cytosol] + Phosphatidylethanolamine (didodecanoyl, n-C12:0) [periplasm]
   Genes: WP_037481989.1 or WP_051631637.1

85. Phosphatidylethanolamine transport via ABC system (n-C14:0, periplasm)
   ATP [cytosol] + H2O [cytosol] + Phosphatidylethanolamine (ditetradecanoyl, n-C14:0) [cytosol] -> ADP [cytosol] + H+ [cytosol] + Phosphate [cytosol] + Phosphatidylethanolamine (ditetradecanoyl, n-C14:0) [periplasm]
   Genes: WP_037481989.1 or WP_051631637.1

86. Phosphatidylethanolamine transport via ABC system (n-C14:1, periplasm)
   ATP [cytosol] + H2O [cytosol] + Phosphatidylethanolamine (ditetradec-7-enoyl, n-C14:1) [cytosol] -> ADP [cytosol] + H+ [cytosol] + Phosphate [cytosol] + Phosphatidylethanolamine (ditetradec-7-enoyl, n-C14:1) [periplasm]
   Genes: WP_037481989.1 or WP_051631637.1

87. Phosphatidylethanolamine transport via ABC system (n-C16:0, periplasm)
   ATP [cytosol] + H2O [cytosol] + Phosphatidylethanolamine (dihexadecanoyl, n-C16:0) [cytosol] -> ADP [cytosol] + H+ [cytosol] + Phosphate [cytosol] + Phosphatidylethanolamine (dihexadecanoyl, n-C16:0) [periplasm]
   Genes: WP_037481989.1 or WP_051631637.1

88. Phosphatidylethanolamine transport via ABC system (n-C16:1, periplasm)
   ATP [cytosol] + H2O [cytosol] + Phosphatidylethanolamine (dihexadec-9enoyl, n-C16:1) [cytosol] -> ADP [cytosol] + H+ [cytosol] + Phosphate [cytosol] + Phosphatidylethanolamine (dihexadec-9enoyl, n-C16:1) [periplasm]
   Genes: WP_037481989.1 or WP_051631637.1

89. Phosphatidylethanolamine transport via ABC system (n-C18:0, periplasm)
   ATP [cytosol] + H2O [cytosol] + Phosphatidylethanolamine (dioctadecanoyl, n-C18:0) [cytosol] -> ADP [cytosol] + H+ [cytosol] + Phosphate [cytosol] + Phosphatidylethanolamine (dioctadecanoyl, n-C18:0) [periplasm]
   Genes: WP_037481989.1 or WP_051631637.1

90. Phosphatidylethanolamine transport via ABC system (n-C18:1, periplasm)
   ATP [cytosol] + H2O [cytosol] + Phosphatidylethanolamine (dioctadec-11-enoyl, n-C18:1) [cytosol] -> ADP [cytosol] + H+ [cytosol] + Phosphate [cytosol] + Phosphatidylethanolamine (dioctadec-11-enoyl, n-C18:1) [periplasm]
   Genes: WP_037481989.1 or WP_051631637.1

91. Phosphatidylglycerol transport via ABC system (n-C12:0, periplasm)
   ATP [cytosol] + H2O [cytosol] + Phosphatidylglycerol (didodecanoyl, n-C12:0) [cytosol] -> ADP [cytosol] + H+ [cytosol] + Phosphate [cytosol] + Phosphatidylglycerol (didodecanoyl, n-C12:0) [periplasm]
   Genes: WP_037481989.1 or WP_051631637.1

92. Phosphatidylglycerol transport via ABC system (n-C14:0, periplasm)
   ATP [cytosol] + H2O [cytosol] + Phosphatidylglycerol (ditetradecanoyl, n-C14:0) [cytosol] -> ADP [cytosol] + H+ [cytosol] + Phosphate [cytosol] + Phosphatidylglycerol (ditetradecanoyl, n-C14:0) [periplasm]
   Genes: WP_037481989.1 or WP_051631637.1

93. Phosphatidylglycerol transport via ABC system (n-C14:1, periplasm)
   ATP [cytosol] + H2O [cytosol] + Phosphatidylglycerol (ditetradec-7-enoyl, n-C14:1) [cytosol] -> ADP [cytosol] + H+ [cytosol] + Phosphate [cytosol] + Phosphatidylglycerol (ditetradec-7-enoyl, n-C14:1) [periplasm]
   Genes: WP_037481989.1 or WP_051631637.1

94. Phosphatidylglycerol transport via ABC system (n-C16:0, periplasm)
   ATP [cytosol] + H2O [cytosol] + Phosphatidylglycerol (dihexadecanoyl, n-C16:0) [cytosol] -> ADP [cytosol] + H+ [cytosol] + Phosphate [cytosol] + Phosphatidylglycerol (dihexadecanoyl, n-C16:0) [periplasm]
   Genes: WP_037481989.1 or WP_051631637.1

95. Phosphatidylglycerol transport via ABC system (n-C16:1, periplasm)
   ATP [cytosol] + H2O [cytosol] + Phosphatidylglycerol (dihexadec-9-enoyl, n-C16:1) [cytosol] -> ADP [cytosol] + H+ [cytosol] + Phosphate [cytosol] + Phosphatidylglycerol (dihexadec-9-enoyl, n-C16:1) [periplasm]
   Genes: WP_037481989.1 or WP_051631637.1

96. Phosphatidylglycerol transport via ABC system (n-C18:0, periplasm)
   ATP [cytosol] + H2O [cytosol] + Phosphatidylglycerol (dioctadecanoyl, n-C18:0) [cytosol] -> ADP [cytosol] + H+ [cytosol] + Phosphate [cytosol] + Phosphatidylglycerol (dioctadecanoyl, n-C18:0) [periplasm]
   Genes: WP_037481989.1 or WP_051631637.1

97. Phosphatidylglycerol transport via ABC system (n-C18:1, periplasm)
   ATP [cytosol] + H2O [cytosol] + Phosphatidylglycerol (dioctadec-11-enoyl, n-C18:1) [cytosol] -> ADP [cytosol] + H+ [cytosol] + Phosphate [cytosol] + Phosphatidylglycerol (dioctadec-11-enoyl, n-C18:1) [periplasm]
   Genes: WP_037481989.1 or WP_051631637.1

98. Phosphatidylglycerophosphate transport via ABC system (n-C12:0, periplasm)
   ATP [cytosol] + H2O [cytosol] + Phosphatidylglycerophosphate (didodecanoyl, n-C12:0) [cytosol] -> ADP [cytosol] + H+ [cytosol] + Phosphate [cytosol] + Phosphatidylglycerophosphate (didodecanoyl, n-C12:0) [periplasm]
   Genes: WP_037481989.1 or WP_051631637.1

99. Phosphatidylglycerophosphate transport via ABC system (n-C14:0, periplasm)
   ATP [cytosol] + H2O [cytosol] + Phosphatidylglycerophosphate (ditetradecanoyl, n-C14:0) [cytosol] -> ADP [cytosol] + H+ [cytosol] + Phosphate [cytosol] + Phosphatidylglycerophosphate (ditetradecanoyl, n-C14:0) [periplasm]
   Genes: WP_037481989.1 or WP_051631637.1

100. Phosphatidylglycerophosphate transport via ABC system (n-C14:1, periplasm)
   ATP [cytosol] + H2O [cytosol] + Phosphatidylglycerophosphate (ditetradec-7-enoyl, n-C14:1) [cytosol] -> ADP [cytosol] + H+ [cytosol] + Phosphate [cytosol] + Phosphatidylglycerophosphate (ditetradec-7-enoyl, n-C14:1) [periplasm]
   Genes: WP_037481989.1 or WP_051631637.1

101. Phosphatidylglycerophosphate transport via ABC system (n-C16:0, periplasm)
   ATP [cytosol] + H2O [cytosol] + Phosphatidylglycerophosphate (dihexadecanoyl, n-C16:0) [cytosol] -> ADP [cytosol] + H+ [cytosol] + Phosphate [cytosol] + Phosphatidylglycerophosphate (dihexadecanoyl, n-C16:0) [periplasm]
   Genes: WP_037481989.1 or WP_051631637.1

102. Phosphatidylglycerophosphate transport via ABC system (n-C16:1, periplasm)
   ATP [cytosol] + H2O [cytosol] + Phosphatidylglycerophosphate (dihexadec-9-enoyl, n-C16:1) [cytosol] -> ADP [cytosol] + H+ [cytosol] + Phosphate [cytosol] + Phosphatidylglycerophosphate (dihexadec-9-enoyl, n-C16:1) [periplasm]
   Genes: WP_037481989.1 or WP_051631637.1

103. Phosphatidylglycerophosphate transport via ABC system (n-C18:0, periplasm)
   ATP [cytosol] + H2O [cytosol] + Phosphatidylglycerophosphate (dioctadecanoyl, n-C18:0) [cytosol] -> ADP [cytosol] + H+ [cytosol] + Phosphate [cytosol] + Phosphatidylglycerophosphate (dioctadecanoyl, n-C18:0) [periplasm]
   Genes: WP_037481989.1 or WP_051631637.1

104. Phosphatidylglycerophosphate transport via ABC system (n-C18:1, periplasm)
   ATP [cytosol] + H2O [cytosol] + Phosphatidylglycerophosphate (dioctadec-11-enoyl, n-C18:1) [cytosol] -> ADP [cytosol] + H+ [cytosol] + Phosphate [cytosol] + Phosphatidylglycerophosphate (dioctadec-11-enoyl, n-C18:1) [periplasm]
   Genes: WP_037481989.1 or WP_051631637.1

105. Phosphate transport in via three Na+ symporter (periplasm)
   3 Sodium [periplasm] + Phosphate [periplasm] -> 3 Sodium [cytosol] + Phosphate [cytosol]
   Genes: WP_037479094.1

106. H+/Propionate symporter (periplasm)
   H+ [periplasm] + Propionate (n-C3:0) [periplasm] -> H+ [cytosol] + Propionate (n-C3:0) [cytosol]
   Genes: WP_037477730.1

107. Na+/Propionate symporter (periplasm)
   Sodium [periplasm] + Propionate (n-C3:0) [periplasm] -> Sodium [cytosol] + Propionate (n-C3:0) [cytosol]
   Genes: WP_037477730.1

108. L-Prolinylglycine (Pro-Gly) transport via ABC system (periplasm)
   ATP [cytosol] + H2O [cytosol] + L-Prolinylglycine [periplasm] -> ADP [cytosol] + H+ [cytosol] + Phosphate [cytosol] + L-Prolinylglycine [cytosol]

109. L-proline reversible transport via proton symport (periplasm)
   H+ [periplasm] + L-Proline [periplasm] <-> H+ [cytosol] + L-Proline [cytosol]
   Genes: WP_037476924.1

110. Putrescine transport via ABC system (periplasm), EC 3.6.3.31
   ATP [cytosol] + H2O [cytosol] + Putrescine [periplasm] -> ADP [cytosol] + H+ [cytosol] + Phosphate [cytosol] + Putrescine [cytosol]
   Genes: WP_037478128.1 or (WP_037477132.1 and WP_037477143.1 and WP_037477146.1 and WP_037477149.1) or (WP_037477143.1 and WP_037477146.1 and WP_037477149.1 and WP_037477182.1) or (WP_037478125.1 and WP_037478126.1 and WP_037478128.1 and WP_037478152.1)

111. Pyruvate reversible transport via proton symport (periplasm)
   H+ [periplasm] + Pyruvate [periplasm] <-> H+ [cytosol] + Pyruvate [cytosol]
   Genes: WP_037477730.1

112. Pyruvate transport via sodium symport
   Sodium [periplasm] + Pyruvate [periplasm] -> Sodium [cytosol] + Pyruvate [cytosol]
   Genes: WP_037477730.1

113. D-ribose transport via ABC system (periplasm), EC 3.6.3.17
   ATP [cytosol] + H2O [cytosol] + D-Ribose [periplasm] -> ADP [cytosol] + H+ [cytosol] + Phosphate [cytosol] + D-Ribose [cytosol]
   Genes: WP_037485725.1

114. Salmochelin S4 transport via ABC system periplasm
   ATP [cytosol] + H2O [cytosol] + Salmochelin-S4 [cytosol] -> ADP [cytosol] + H+ [cytosol] + Phosphate [cytosol] + Salmochelin-S4 [periplasm]
   Genes: WP_051631454.1

115. Sulfite transport via ABC system (periplasm)
   ATP [cytosol] + H2O [cytosol] + Sulfite [periplasm] -> ADP [cytosol] + H+ [cytosol] + Phosphate [cytosol] + Sulfite [cytosol]
   Genes: WP_037481129.1 and WP_037481131.1 and WP_051631852.1 and WP_051631853.1

116. Spermidine transport via ABC system (periplasm), EC 3.6.3.31
   ATP [cytosol] + H2O [cytosol] + Spermidine [periplasm] -> ADP [cytosol] + H+ [cytosol] + Phosphate [cytosol] + Spermidine [cytosol]
   Genes: WP_037478125.1 and WP_037478126.1 and WP_037478128.1 and WP_037478152.1

117. T4HCINNM transport via diffusion  periplasm
   Trans 4 Hydroxycinnamate [periplasm] <-> Trans 4 Hydroxycinnamate [cytosol]

118. D Tartrate facilitated transport periplasm
   D-tartrate [periplasm] <-> D-tartrate [cytosol]

119. Taurine transport via ABC system (periplasm), EC 3.6.3.36
   ATP [cytosol] + H2O [cytosol] + Taurine [periplasm] -> ADP [cytosol] + H+ [cytosol] + Phosphate [cytosol] + Taurine [cytosol]
   Genes: (WP_037477286.1 and WP_037485744.1 and WP_051632228.1) or (WP_037479102.1 and WP_037485744.1 and WP_051632228.1)

120. L-threonine transport via ABC system (periplasm)
   ATP [cytosol] + H2O [cytosol] + L-Threonine [periplasm] -> ADP [cytosol] + H+ [cytosol] + Phosphate [cytosol] + L-Threonine [cytosol]
   Genes: (WP_037479310.1 and WP_037483477.1 and WP_037483677.1 and WP_037483680.1 and WP_037483683.1) or (WP_037479310.1 and WP_037483628.1 and WP_037483677.1 and WP_037483680.1 and WP_037483683.1) or (WP_037479310.1 and WP_037483628.1 and WP_037483680.1 and WP_037483683.1 and WP_037484432.1) or (WP_037479790.1 and WP_037483677.1 and WP_037483680.1 and WP_037483683.1 and WP_037483685.1)

121. L-valine transport via ABC system (periplasm)
   ATP [cytosol] + H2O [cytosol] + L-Valine [periplasm] -> ADP [cytosol] + H+ [cytosol] + Phosphate [cytosol] + L-Valine [cytosol]
   Genes: (WP_037477089.1 and WP_037479308.1 and WP_037483683.1 and WP_037483685.1 and WP_037484430.1) or (WP_037479310.1 and WP_037483477.1 and WP_037483677.1 and WP_037483680.1 and WP_037483683.1) or (WP_037479310.1 and WP_037483628.1 and WP_037483677.1 and WP_037483680.1 and WP_037483683.1) or (WP_037479310.1 and WP_037483628.1 and WP_037483680.1 and WP_037483683.1 and WP_037484432.1) or (WP_037479790.1 and WP_037483677.1 and WP_037483680.1 and WP_037483683.1 and WP_037483685.1) or (WP_037481566.1 and WP_037483677.1 and WP_037483680.1 and WP_037484435.1 and WP_081838329.1)

122. L-arabinose transport via proton symport (periplasm)
   L-Arabinose [periplasm] + H+ [periplasm] <-> L-Arabinose [cytosol] + H+ [cytosol]

123. L-arabinose transport via proton antiport (periplasm)
   L-Arabinose [cytosol] + H+ [periplasm] -> H+ [cytosol] + L-Arabinose [periplasm]
   Genes: WP_051632339.1

124. L-arginine transport via ABC system (periplasm), EC 3.6.3.21
   ATP [cytosol] + H2O [cytosol] + L-Arginine [periplasm] -> ADP [cytosol] + L-Arginine [cytosol] + H+ [cytosol] + Phosphate [cytosol]
   Genes: WP_037483466.1 and WP_051632166.1

125. L-arginine transport out via proton antiport (cytoplasm to periplasm)
   L-Arginine [cytosol] + H+ [periplasm] -> H+ [cytosol] + L-Arginine [periplasm]
   Genes: WP_051631662.1

126. D-carnitine outward transport (H+ antiport)
   D-Carnitine [periplasm] + H+ [periplasm] <-> D-Carnitine [cytosol] + H+ [cytosol]
   Genes: WP_037476924.1

127. L-carnitine/D-carnitine antiporter (periplasm)
   D-Carnitine [cytosol] + L-Carnitine [periplasm] -> L-Carnitine [cytosol] + D-Carnitine [periplasm]

128. Chromate transport via ABC system (periplasm)
   ATP [cytosol] + H2O [cytosol] + Chromate [periplasm] -> ADP [cytosol] + H+ [cytosol] + Phosphate [cytosol] + Chromate [cytosol]
   Genes: WP_037481129.1 and WP_037481131.1 and WP_051631852.1 and WP_051631853.1

129. Chromate transport out via proton antiport (cytoplasm to periplasm)
   H+ [periplasm] + Chromate [cytosol] -> H+ [cytosol] + Chromate [periplasm]
   Genes: WP_037478354.1 and WP_037486275.1

130. L-cysteine uptake via ABC system (periplasm), EC 3.6.3.21
   ATP [cytosol] + H2O [cytosol] + L-Cysteine [periplasm] -> ADP [cytosol] + L-Cysteine [cytosol] + H+ [cytosol] + Phosphate [cytosol]
   Genes: WP_037484331.1 and WP_051632166.1 and WP_081838239.1

131. L-cysteine export via facilitated transport
   L-Cysteine [cytosol] -> L-Cysteine [periplasm]
   Genes: WP_037485494.1

132. D-arabinose transport via proton symport (periplasm)
   H+ [periplasm] + D Arabinose [periplasm] -> H+ [cytosol] + D Arabinose [cytosol]
   Genes: WP_037486022.1

133. D-arabinose transport via proton antiport (periplasm)
   H+ [periplasm] + D Arabinose [cytosol] -> H+ [cytosol] + D Arabinose [periplasm]
   Genes: WP_051632199.1 or WP_051632339.1

134. Indole transport via proton symport, irreversible (periplasm)
   H+ [cytosol] + Indole [cytosol] -> H+ [periplasm] + Indole [periplasm]
   Genes: WP_037485403.1 or WP_037486226.1 or (WP_037483552.1 and WP_037486226.1) or (WP_037483552.1 and WP_037486226.1 and WP_051631431.1) or (WP_037486226.1 and WP_037486235.1 and WP_051631431.1)

135. Indole transport via proton symport, reversible (periplasm)
   H+ [periplasm] + Indole [periplasm] <-> H+ [cytosol] + Indole [cytosol]

136. L-lysine transport via ABC system (periplasm), EC 3.6.3.21
   ATP [cytosol] + H2O [cytosol] + L-Lysine [periplasm] -> ADP [cytosol] + H+ [cytosol] + L-Lysine [cytosol] + Phosphate [cytosol]
   Genes: WP_037483466.1 and WP_051632166.1

137. L-lysine transport out via proton antiport (cytoplasm to periplasm)
   L-Lysine [cytosol] + H+ [periplasm] -> H+ [cytosol] + L-Lysine [periplasm]
   Genes: WP_051631662.1

138. Melibiose transport in via symport (periplasm)
   H+ [periplasm] + Melibiose [periplasm] -> H+ [cytosol] + Melibiose [cytosol]

139. Melibiose transport in via antiport (periplasm)
   Melibiose [cytosol] + H+ [periplasm] -> H+ [cytosol] + Melibiose [periplasm]
   Genes: WP_051632339.1

140. Succinate transport via proton symport (2 H) (periplasm)
   2 H+ [periplasm] + Succinate [periplasm] -> 2 H+ [cytosol] + Succinate [cytosol]
   Genes: WP_051631622.1

141. Succinate transport out via proton antiport (periplasm)
   Succinate [cytosol] + H+ [periplasm] -> H+ [cytosol] + Succinate [periplasm]

Subsystem: Transport, Inner Membrane